One subsystem of AGORA2 Arthrobacter castelli DSM 16402, a genome-scale metabolic model of Arthrobacter castelli DSM 16402, version 2.01: 8 reactions and 9 genes.

1. acetyl-CoA C-acyltransferase (butanoyl-CoA) (r), EC 2.3.1.16
   Acetyl-CoA + Butanoyl-CoA <=> 3-Oxohexanoyl-CoA + Coenzyme A  (cytosol)
   Genes: (g.207043.CDS.21 or g.207043.CDS.3607 or g.207043.CDS.628 or g.207043.CDS.2462 or g.207043.CDS.1937) or (g.207043.CDS.2462 or g.207043.CDS.1937 or g.207043.CDS.3607 or g.207043.CDS.628 or g.207043.CDS.21)

2. acetyl-CoA C-acyltransferase (hexanoyl-CoA) (r), EC 2.3.1.16
   Acetyl-CoA + Hexanoyl-CoA (n-C6:0CoA) <=> 3-Oxooctanoyl-CoA + Coenzyme A  (cytosol)
   Genes: g.207043.CDS.3607 or g.207043.CDS.628 or g.207043.CDS.21 or g.207043.CDS.2462 or g.207043.CDS.1937

3. acetyl-CoA C-acyltransferase (octanoyl-CoA) (r), EC 2.3.1.16
   Acetyl-CoA + Octanoyl-CoA (n-C8:0CoA) <=> 3-Oxodecanoyl-CoA + Coenzyme A  (cytosol)
   Genes: g.207043.CDS.21 or g.207043.CDS.3607 or g.207043.CDS.628 or g.207043.CDS.1937 or g.207043.CDS.2462

4. acetyl-CoA C-acyltransferase (decanoyl-CoA) (r), EC 2.3.1.16
   Acetyl-CoA + Decanoyl-CoA (n-C10:0CoA) <=> 3-Oxododecanoyl-CoA + Coenzyme A  (cytosol)
   Genes: g.207043.CDS.628 or g.207043.CDS.3607 or g.207043.CDS.21 or g.207043.CDS.1937 or g.207043.CDS.2462

5. acetyl-CoA C-acyltransferase (dodecanoyl-CoA) (r), EC 2.3.1.16
   Acetyl-CoA + Dodecanoyl-CoA (n-C12:0CoA) <=> 3-Oxotetradecanoyl-CoA + Coenzyme A  (cytosol)
   Genes: g.207043.CDS.628 or g.207043.CDS.3607 or g.207043.CDS.21 or g.207043.CDS.2462 or g.207043.CDS.1937

6. acetyl-CoA C-acyltransferase (tetradecanoyl-CoA) (r), EC 2.3.1.16
   Acetyl-CoA + Tetradecanoyl-CoA (n-C14:0CoA) <=> 3-oxopalmitoyl-CoA(4-) + Coenzyme A  (cytosol)
   Genes: g.207043.CDS.21 or g.207043.CDS.3607 or g.207043.CDS.628 or g.207043.CDS.1937 or g.207043.CDS.2462

7. Acetyl Coenzyme A Acp Transacylase, EC 2.3.1.38
   acyl carrier protein + Acetyl-CoA <=> Acetyl-ACP + Coenzyme A  (cytosol)
   Genes: g.207043.CDS.204 and (g.207043.CDS.1502 or g.207043.CDS.399)

8. Malonyl Coenzyme A-Acp Transacylase, EC 2.3.1.85
   acyl carrier protein + Malonyl-CoA <=> Coenzyme A + Malonyl-[acyl-carrier protein]  (cytosol)
   Genes: g.207043.CDS.551

Genes: g.207043.CDS.21, g.207043.CDS.3607, g.207043.CDS.628, g.207043.CDS.2462, g.207043.CDS.1937, g.207043.CDS.204, g.207043.CDS.1502, g.207043.CDS.399, g.207043.CDS.551

Subsystem: Fatty acid oxidation